A KEGG organism pathway
Organism: Leptopilina boulardi (Eukaryotes > Animals > Insects > Hymenoptera)
The steps and any description are KEGG's general ones. This genome's genes are matched to them by orthology.
Only part of this genome's gene assignments is listed here.

Genes
  Mcm5 (127285275): DNA replication licensing factor Mcm5 [K02209; EC 5.6.2.3]
  Mcm7 (127285136): DNA replication licensing factor Mcm7 [K02210; EC 5.6.2.3]
  dpa (127289958): DNA replication licensing factor MCM4 [K02212; EC 5.6.2.3]
  DNApol-alpha180 (127279259): DNA polymerase alpha subunit A [K02320; EC 2.7.7.7]
  DNApol-alpha73 (127287487): DNA polymerase alpha subunit B [K02321]
  DNApol-epsilon255 (127284261): DNA polymerase epsilon subunit 1 [K02324; EC 2.7.7.7]
  DNApol-epsilon58 (127280146): DNA polymerase epsilon subunit 2 [K02325; EC 2.7.7.7]
  127276914: DNA polymerase epsilon subunit 3-like [K02326; EC 2.7.7.7]
  Chrac-14 (127282367): DNA polymerase epsilon subunit 3-like [K02326; EC 2.7.7.7]
  DNApol-delta (127290305): DNA polymerase delta subunit 1 [K02327; EC 2.7.7.7]
  PolD2 (127282691): DNA polymerase delta subunit 2 [K02328]
  Mcm2 (127287783): DNA replication licensing factor Mcm2 [K02540; EC 5.6.2.3]
  Mcm3 (127287098): DNA replication licensing factor Mcm3 [K02541; EC 5.6.2.3]
  Mcm6 (127278243): DNA replication licensing factor MCM6 [K02542; EC 5.6.2.3]
  mtSSB (127276950): single-strand DNA-binding protein [K03111]
  PolE4 (127282497): DNA polymerase epsilon subunit 4 [K03506; EC 2.7.7.7]
  Fen1 (127286196): flap endonuclease-1 [K04799; EC 3.1.-.-]
  PCNA (127291573): proliferating cell nuclear antigen [K04802]
  RpA-70 (127276888): replication protein A 70 kDa DNA-binding subunit-like [K07466]
  127280941: replication protein A 70 kDa DNA-binding subunit-like [K07466]
  RPA2 (127278161): replication factor A2 [K10739]
  127291704: replication factor A3 [K10740]
  Dna2 (127276610): DNA replication ATP-dependent helicase/nuclease Dna2 [K10742; EC 5.6.2.3, 3.1.-.-]
  127281979: ribonuclease H2 subunit A [K10743; EC 3.1.26.4]
  127285145: ribonuclease H2 subunit B [K10744]
  127284549: ribonuclease H2 subunit C [K10745]
  DNAlig1 (127287359): DNA ligase 1 [K10747; EC 6.5.1.1, 6.5.1.6, 6.5.1.7]
  Gnf1 (127289303): replication factor C subunit 1 [K10754]
  127277199: replication factor C subunit 4 [K10755]
  RfC4 (127278901): replication factor C subunit 2 [K10755]
  RfC38 (127279203): replication factor C subunit 3 [K10756]
  RfC3 (127282883): replication factor C subunit 5 [K10756]

This pathway is DNA replication - Leptopilina boulardi.
KEGG pathway lbd03030
Class: Genetic Information Processing > Replication and repair
